Organism: Neptuniibacter halophilus LMG 25378, genome GCF_030295765.1 (Gammaproteobacteria); 12 of 12 orthologous groups of one pathway present.

- ArgA, N-acetylglutamate synthase (COG1246; EC 2.3.1.1): QUD59_RS08150 (WP_286240733.1, 154 aa), QUD59_RS09185 (WP_286236607.1, 445 aa)
  L-glutamate + acetyl-CoA = N-acetyl-L-glutamate + CoA + H(+)
- ArgJ, Glutamate N-acetyltransferase (ornithine transacetylase) (COG1364; EC 2.3.1.1;EC 2.3.1.35): QUD59_RS03760 (WP_286239688.1, 406 aa)
  L-glutamate + acetyl-CoA = N-acetyl-L-glutamate + CoA + H(+); N(2)-acetyl-L-ornithine + L-glutamate = N-acetyl-L-glutamate + L-ornithine
- ArgB, N-acetylglutamate kinase (COG0548; EC 2.7.2.8): QUD59_RS09185 (WP_286236607.1, 445 aa), QUD59_RS11190 (WP_286237083.1, 300 aa)
  N-acetyl-L-glutamate + ATP = N-acetyl-L-glutamyl 5-phosphate + ADP
- ArgC, N-acetyl-gamma-glutamylphosphate reductase (COG0002; EC 1.2.1.38): QUD59_RS05485 (WP_286240092.1, 344 aa)
  N-acetyl-L-glutamate 5-semialdehyde + phosphate + NADP(+) = N-acetyl-L-glutamyl 5-phosphate + NADPH + H(+)
- ArgD, Acetylornithine aminotransferase (COG0160; EC 2.6.1.11): QUD59_RS11970 (WP_286237259.1, 437 aa), QUD59_RS13235 (WP_286237557.1, 263 aa), QUD59_RS13240 (WP_286237558.1, 184 aa)
  N(2)-acetyl-L-ornithine + 2-oxoglutarate = N-acetyl-L-glutamate 5-semialdehyde + L-glutamate
- ArgD, Acetylornithine aminotransferase (COG4992; EC 2.6.1.11;EC 2.6.1.17): QUD59_RS08870 (WP_286240925.1, 404 aa), QUD59_RS12545 (WP_286237401.1, 412 aa)
  N(2)-acetyl-L-ornithine + 2-oxoglutarate = N-acetyl-L-glutamate 5-semialdehyde + L-glutamate; N-succinyl-(2S,6S)-2,6-diaminopimelate + 2-oxoglutarate = (S)-2-succinylamino-6-oxoheptanedioate + L-glutamate
- ArgE, Acetylornithine deacetylase (COG0624; EC 3.5.1.16): QUD59_RS02885 (WP_286239464.1, 408 aa), QUD59_RS08865 (WP_286240924.1, 424 aa), QUD59_RS09180 (WP_286236605.1, 383 aa), QUD59_RS10565 (WP_286236934.1, 381 aa), QUD59_RS15435 (WP_286238066.1, 409 aa)
  N(2)-acetyl-L-ornithine + H2O = L-ornithine + acetate
- CarA, Carbamoylphosphate synthase small subunit (COG0505; EC 6.3.5.5): QUD59_RS05705 (WP_286240142.1, 377 aa)
  hydrogencarbonate + L-glutamine + 2 ATP + H2O = carbamoyl phosphate + L-glutamate + 2 ADP + phosphate + 2 H(+)
- CarB, Carbamoylphosphate synthase large subunit (COG0458; EC 6.3.5.5): QUD59_RS05700 (WP_286240141.1, 1069 aa)
  hydrogencarbonate + L-glutamine + 2 ATP + H2O = carbamoyl phosphate + L-glutamate + 2 ADP + phosphate + 2 H(+)
- ArgF, Ornithine carbamoyltransferase (COG0078; EC 2.1.3.3): QUD59_RS12540 (WP_286237400.1, 301 aa)
  carbamoyl phosphate + L-ornithine = L-citrulline + phosphate + H(+)
- ArgG, Argininosuccinate synthase (COG0137; EC 6.3.4.5): QUD59_RS12570 (WP_286237406.1, 408 aa)
  L-citrulline + L-aspartate + ATP = 2-(N(omega)-L-arginino)succinate + AMP + diphosphate + H(+)
- ArgH, Argininosuccinate lyase (COG0165; EC 4.3.2.1): QUD59_RS06915 (WP_286240428.1, 464 aa)
  2-(N(omega)-L-arginino)succinate = fumarate + L-arginine

Pathway or system: Arginine biosynthesis.
